DUMP biosynthesis in Mucilaginibacter robiniae

Class: Pyrimidine metabolism. Proteins placed by automatic annotation (unreviewed entries).

Sub-pathway: dUMP from dCTP (dUTP route)
Step 2 of 2: dUTP diphosphatase (EC 3.6.1.23). Genes: dut (HH214_13000, A0A7L5E031)
  dUTP + H2O = dUMP + diphosphate + H(+) [RHEA:10248]
